RNA polymerase - Acinetobacter equi
KEGG pathway aei03020
Organism: Acinetobacter equi (Prokaryotes > Bacteria > other Gammaproteobacteria > Acinetobacter)
The steps and any description are KEGG's general ones. This genome's genes are matched to them by orthology.
Only part of this genome's gene assignments is listed here.
Class: Genetic Information Processing > Transcription

Genes:
* rpoB (AOY20_02760): DNA-directed RNA polymerase subunit beta [K03043; EC 2.7.7.6]
* AOY20_02755: DNA-directed RNA polymerase subunit beta' [K03046; EC 2.7.7.6]
* AOY20_05335: DNA-directed RNA polymerase subunit omega [K03060; EC 2.7.7.6]
